# Chromatin organisation > nucleosome remodeling > other chromatin remodeling activities > SSO1653-like group > chromatin remodeling factor (Mot1)

Organism: Aquilegia oxysepala
Source: MapMan bin assignment (PLAZA 5.0)

Genes assigned to this bin (1):
- Aqoxy7G00075

Identifier: 12.4.8.2.2
Parent bin: Chromatin organisation > nucleosome remodeling > other chromatin remodeling activities > SSO1653-like group
